MapMan bin: Vesicle trafficking > post-Golgi trafficking > target membrane fusion > membrane fusion complexes > non-SNARE-type phytolongin
Species: Gossypium hirsutum
Database: MapMan bin assignment (PLAZA 5.0)
Identifier: 22.3.5.1.6
Parent bin: Vesicle trafficking > post-Golgi trafficking > target membrane fusion > membrane fusion complexes

Genes assigned to this bin (4):
Gohir.D01G010200, Gohir.A12G249500, Gohir.D12G250300, Gohir.A01G010600
